7-cyano-7-deazaguanine biosynthesis in Aerosticca soli

Class: Purine metabolism. Proteins placed by automatic annotation (unreviewed entries).

Member: 6-carboxytetrahydropterin synthase (EC 4.1.2.50). Genes: ALSL_0192 (A0A2Z6E275)
  7,8-dihydroneopterin 3'-triphosphate + H2O = 6-carboxy-5,6,7,8-tetrahydropterin + triphosphate + acetaldehyde + 2 H(+) [RHEA:27966]
Member: 7-carboxy-7-deazaguanine synthase (EC 4.3.99.3). Genes: queE (ALSL_1739, A0A2Z6E797)
  6-carboxy-5,6,7,8-tetrahydropterin + H(+) = 7-carboxy-7-carbaguanine + NH4(+) [RHEA:27974]
Member: 7-cyano-7-deazaguanine synthase (EC 6.3.4.20). Genes: queC (ALSL_1738, A0A2Z6E5X3)
  7-carboxy-7-carbaguanine + NH4(+) + 2 ATP = 7-cyano-7-carbaguanine + 2 AMP + 2 diphosphate + 2 H(+) [RHEA:27982]
